KBase model GCF_000230955.2: Fatty acid biosynthesis
Organism: Halobacterium sp. DL1
19 reactions and 17 genes.
The model file names no subsystems; reactions are grouped by the subsystem or pathway that their identifiers have in BiGG, VMH, KEGG or MetaCyc, so a group may be only a fragment of its pathway.

1. butyryl-[acyl-carrier protein]:malonyl-[acyl-carrier-protein] C-acyltransferase (decarboxylating), EC 2.3.1.179, 2.3.1.180, 2.3.1.41
   Butyryl-ACP + Malonyl-acyl-carrierprotein- => CO2 + 3-Oxohexanoyl-[acp] + ACP  (cytosol)
   Genes: HALDL1_RS08365

2. (3R)-3-Hydroxyhexanoyl-[acyl-carrier-protein]:NADP+ oxidoreductase, EC 1.1.1.100, 2.3.1.85, 2.3.1.86
   NADP + D-3-Hydroxyhexanoyl-[acp] <=> NADPH + 3-Oxohexanoyl-[acp]  (cytosol)
   Genes: HALDL1_RS08450 and HALDL1_RS09325 and HALDL1_RS02990 and HALDL1_RS08630 and HALDL1_RS03240 and HALDL1_RS09440 and HALDL1_RS13580 and HALDL1_RS09445

3. Acyl-[acyl-carrier-protein]:malonyl-[acyl-carrier-protein] C-acyltransferase (decarboxylating), EC 2.3.1.179, 2.3.1.180, 2.3.1.41
   Malonyl-acyl-carrierprotein- + Acetyl-ACP <=> CO2 + Acetoacetyl-ACP + ACP  (cytosol)
   Genes: HALDL1_RS08365

4. (3R)-3-Hydroxybutanoyl-[acyl-carrier protein]:NADP+ oxidoreductase, EC 1.1.1.100, 2.3.1.85, 2.3.1.86
   NADP + (R)-3-Hydroxybutanoyl-[acyl-carrier protein] <=> NADPH + Acetoacetyl-ACP  (cytosol)
   Genes: HALDL1_RS08450 and HALDL1_RS09325 and HALDL1_RS02990 and HALDL1_RS08630 and HALDL1_RS03240 and HALDL1_RS09440 and HALDL1_RS13580 and HALDL1_RS09445

5. acetyl-CoA:[acyl-carrier-protein] S-acetyltransferase, EC 2.3.1.179, 2.3.1.180, 2.3.1.38
   Acetyl-CoA + ACP <=> CoA + Acetyl-ACP  (cytosol)
   Genes: HALDL1_RS08365

6. fatty-acyl-ACP hydrolase, EC 3.1.2.14
   ocdca + ACP => H2O + Octadecanoyl-ACP  (cytosol)

7. biotin-carboxyl-carrier-protein:carbon-dioxide ligase (ADP-forming), EC 6.3.4.14
   ATP + H2CO3 + Holo-[carboxylase] <=> ADP + Phosphate + H+ + Carboxybiotin-carboxyl-carrier protein  (cytosol)
   Genes: HALDL1_RS10705 and HALDL1_RS10690 and HALDL1_RS02815

8. hexanoyl-[acyl-carrier protein]:malonyl-[acyl-carrier-protein] C-acyltransferase (decarboxylating), EC 2.3.1.179, 2.3.1.180, 2.3.1.41
   H+ + Hexanoyl-ACP + Malonyl-acyl-carrierprotein- => CO2 + 3-oxooctanoyl-acp + ACP  (cytosol)
   Genes: HALDL1_RS08365

9. (3R)-3-Hydroxyoctanoyl-[acyl-carrier-protein]:NADP+ oxidoreductase, EC 1.1.1.100, 2.3.1.85, 2.3.1.86
   NADP + (R)-3-Hydroxyoctanoyl-[acyl-carrier protein] <=> NADPH + H+ + 3-oxooctanoyl-acp  (cytosol)
   Genes: HALDL1_RS08450 and HALDL1_RS09325 and HALDL1_RS02990 and HALDL1_RS08630 and HALDL1_RS03240 and HALDL1_RS09440 and HALDL1_RS13580 and HALDL1_RS09445

10. Decanoyl-[acyl-carrier protein]:malonyl-[acyl-carrier-protein] C-acyltransferase (decarboxylating), EC 2.3.1.179, 2.3.1.180, 2.3.1.41
   Decanoyl-ACP + Malonyl-acyl-carrierprotein- => CO2 + 3-oxododecanoyl-acp + ACP  (cytosol)
   Genes: HALDL1_RS08365

11. (3R)-3-Hydroxydodecanoyl-[acyl-carrier-protein]:NADP+ oxidoreductase, EC 1.1.1.100, 2.3.1.85, 2.3.1.86
   NADP + D-3-Hydroxydodecanoyl-[acp] <=> NADPH + 3-oxododecanoyl-acp  (cytosol)
   Genes: HALDL1_RS08450 and HALDL1_RS09325 and HALDL1_RS02990 and HALDL1_RS08630 and HALDL1_RS03240 and HALDL1_RS09440 and HALDL1_RS13580 and HALDL1_RS09445

12. dodecanoyl-[acyl-carrier-protein]:malonyl-[acyl-carrier-protein] C-acyltransferase (decarboxylating), EC 2.3.1.179, 2.3.1.180, 2.3.1.41
   Dodecanoyl-ACP + Malonyl-acyl-carrierprotein- => CO2 + 3-oxotetradecanoyl-acp + ACP  (cytosol)
   Genes: HALDL1_RS08365

13. (3R)-3-Hydroxytetradecanoyl-[acyl-carrier-protein]:NADP+ oxidoreductase, EC 1.1.1.100, 2.3.1.85, 2.3.1.86
   NADP + HMA <=> NADPH + 3-oxotetradecanoyl-acp  (cytosol)
   Genes: HALDL1_RS08450 and HALDL1_RS09325 and HALDL1_RS02990 and HALDL1_RS08630 and HALDL1_RS03240 and HALDL1_RS09440 and HALDL1_RS13580 and HALDL1_RS09445

14. (3R)-3-Hydroxypalmitoyl-[acyl-carrier-protein]:NADP+ oxidoreductase, EC 1.1.1.100, 2.3.1.85, 2.3.1.86
   NADP + R-3-hydroxypalmitoyl-acyl-carrierprotein- <=> NADPH + 3-oxohexadecanoyl-acp  (cytosol)
   Genes: HALDL1_RS08450 and HALDL1_RS09325 and HALDL1_RS02990 and HALDL1_RS08630 and HALDL1_RS03240 and HALDL1_RS09440 and HALDL1_RS13580 and HALDL1_RS09445

15. (3R)-3-Hydroxydecanoyl-[acyl-carrier-protein]:NADP+ oxidoreductase, EC 1.1.1.100, 2.3.1.85, 2.3.1.86
   NADP + (R)-3-Hydroxydecanoyl-[acyl-carrier protein] <=> NADPH + H+ + 3-oxodecanoyl-acp  (cytosol)
   Genes: HALDL1_RS08450 and HALDL1_RS09325 and HALDL1_RS02990 and HALDL1_RS08630 and HALDL1_RS03240 and HALDL1_RS09440 and HALDL1_RS13580 and HALDL1_RS09445

16. fatty-acid--CoA ligase (hexadecenoate), peroxisomal
   ATP + CoA + hexadecenoate => PPi + AMP + Hexadecenoyl-CoA  (cytosol)
   Genes: HALDL1_RS08550 and HALDL1_RS03145 and HALDL1_RS08625 and HALDL1_RS08330 and HALDL1_RS13220

17. Palmitate:CoA ligase (AMP-forming), EC 6.2.1.3
   ATP + CoA + Palmitate => PPi + AMP + H+ + Palmitoyl-CoA  (cytosol)
   Genes: HALDL1_RS03145 and HALDL1_RS08550 and HALDL1_RS08625 and HALDL1_RS08330 and HALDL1_RS13220

18. Tetradecanoyl-[acyl-carrier protein]:malonyl-[acyl-carrier-protein] C-acyltransferase (decarboxylating), EC 2.3.1.179, 2.3.1.180, 2.3.1.41
   Myristoyl-ACP + Malonyl-acyl-carrierprotein- => CO2 + 3-oxohexadecanoyl-acp + ACP  (cytosol)
   Genes: HALDL1_RS08365

19. Octanoyl-[acyl-carrier protein]:malonyl-[acyl-carrier-protein] C-acyltransferase (decarboxylating), EC 2.3.1.179, 2.3.1.180, 2.3.1.41
   Octanoyl-ACP + Malonyl-acyl-carrierprotein- => CO2 + 3-oxodecanoyl-acp + ACP  (cytosol)
   Genes: HALDL1_RS08365

Genes: HALDL1_RS08365, HALDL1_RS10705, HALDL1_RS10690, HALDL1_RS02815, HALDL1_RS08450, HALDL1_RS09325, HALDL1_RS02990, HALDL1_RS08630, HALDL1_RS03240, HALDL1_RS09440, HALDL1_RS13580, HALDL1_RS09445, HALDL1_RS08550, HALDL1_RS03145, HALDL1_RS08625, HALDL1_RS08330, HALDL1_RS13220